MapMan bin: RNA processing > RNA 3'-end processing > mRNA polyadenylation > Cleavage Factor II (CF-IIm) complex > component Clp1
Species: Setaria viridis
Database: MapMan bin assignment (PLAZA 5.0)
Identifier: 16.3.1.5.1
Parent bin: RNA processing > RNA 3'-end processing > mRNA polyadenylation > Cleavage Factor II (CF-IIm) complex

Genes assigned to this bin (1):
- LOC117846609 (protein CLP1 homolog)
